# Phosphonate and phosphinate metabolism - Tyto alba (Barn owl)
KEGG pathway tala00440
Organism: Tyto alba (Barn owl) (Eukaryotes > Animals > Birds > Strigiformes)
Projected from a reference pathway through KEGG orthologs, so not all of it need apply to this organism.
Class: Metabolism > Metabolism of other amino acids

Natural products containing carbon-phosphorous bonds, so-called C-P compounds, are derivatives of phosphonate and phosphinate with substitution of alkyl group for hydrogen of phosphorus-hydrogen bonds. C-P compounds have been found in many organisms, but only protists and bacteria, mostly Actinobacteria, have biosynthetic capacity. A common reaction in the biosynthetic pathway is C-P bond forming reaction from phosphoenolpyruvate (PEP) to phosphonopyruvate (PnPy) catalyzed by PEP phosphomutase. 2-Aminoethylphosphonate (AEP) is the most abundant C-P compound in the natural world. AEP derivatives include phosphonoprotein, phosphonoglycan, and phosphonolipid. Other known C-P compounds are bioactive substances used in medicine (antibiotics) and agriculture (herbicide) such as fosfomycin, FR-33289, rhizocticin, and bialaphos.

## Reactions
* 2-Aminoethylphosphonate => CMP-2-aminoethylphosphonate. CTP + 2-Aminoethylphosphonate <=> Diphosphate + CMP-2-aminoethylphosphonate (R04247, EC 2.7.7.14). Catalysed by ethanolamine-phosphate cytidylyltransferase: PCYT2 (104365113).
* CMP-2-aminoethylphosphonate => Diacylglyceryl-2-aminoethylphosphonate. CMP-2-aminoethylphosphonate + 1,2-Diacyl-sn-glycerol <=> CMP + Diacylglyceryl-2-aminoethylphosphonate (R04920, EC 2.7.8.1). Catalysed by ethanolaminephosphotransferase: 104361458, SELENOI (104362703); choline/ethanolamine phosphotransferase: CEPT1 (104368721).
* N-Trimethyl-2-aminoethylphosphonate => CMP-N-trimethyl-2-aminoethylphosphonate. CTP + N-Trimethyl-2-aminoethylphosphonate <=> Diphosphate + CMP-N-trimethyl-2-aminoethylphosphonate (R02590, EC 2.7.7.15). Catalysed by choline-phosphate cytidylyltransferase: PCYT1A (104358511), PCYT1B (104363660).
* CMP-N-trimethyl-2-aminoethylphosphonate => Diacylglyceryl-N-trimethyl-2-aminoethylphosphonate. CMP-N-trimethyl-2-aminoethylphosphonate + 1,2-Diacyl-sn-glycerol <=> CMP + Diacylglyceryl-N-trimethyl-2-aminoethylphosphonate (R04922, EC 2.7.8.2). Catalysed by diacylglycerol cholinephosphotransferase: CHPT1 (104363044); choline/ethanolamine phosphotransferase: CEPT1.
